Organism: Sporosarcina newyorkensis. Proteins placed by automatic annotation (unreviewed entries).

Sub-pathway: L-serine from 3-phospho-D-glycerate
Step 1 of 3: phosphoglycerate dehydrogenase (EC 1.1.1.95); 2-oxoglutarate reductase (EC 1.1.1.399). Genes: SAMN04244570_2910 (A0A1T4YKM4)
  (2R)-3-phosphoglycerate + NAD(+) = 3-phosphooxypyruvate + NADH + H(+) [RHEA:12641]
  (R)-2-hydroxyglutarate + NAD(+) = 2-oxoglutarate + NADH + H(+) [RHEA:49612]
Step 2 of 3: phosphoserine transaminase (EC 2.6.1.52). Genes: serC (SAMN04244570_2299, A0A1T4YDC2)
  O-phospho-L-serine + 2-oxoglutarate = 3-phosphooxypyruvate + L-glutamate [RHEA:14329]
  4-(phosphooxy)-L-threonine + 2-oxoglutarate = (R)-3-hydroxy-2-oxo-4-phosphooxybutanoate + L-glutamate [RHEA:16573]

Pathway: L-serine biosynthesis (amino-acid biosynthesis) in Sporosarcina newyorkensis.
